Pathway: Aminoacyl-tRNA biosynthesis - Pseudomonas kribbensis
KEGG pathway pke00970
Organism: Pseudomonas kribbensis (Prokaryotes > Bacteria > other Gammaproteobacteria > Pseudomonas)
Projected from a reference pathway through KEGG orthologs, so not all of it need apply to this organism.
Only part of this genome's gene assignments is listed here.
Class: Genetic Information Processing > Translation

## Reactions
L-Tyrosine => L-Tyrosyl-tRNA(Tyr). ATP + L-Tyrosine + tRNA(Tyr) <=> AMP + Diphosphate + L-Tyrosyl-tRNA(Tyr) (R02918, EC 6.1.1.1). Catalysed by tyrosyl-tRNA synthetase: DLD99_26025.
L-Alanine => L-Alanyl-tRNA. ATP + L-Alanine + tRNA(Ala) <=> AMP + Diphosphate + L-Alanyl-tRNA (R03038, EC 6.1.1.7). Catalysed by alanyl-tRNA synthetase: DLD99_21555.
L-Arginine => L-Arginyl-tRNA(Arg). ATP + L-Arginine + tRNA(Arg) <=> AMP + Diphosphate + L-Arginyl-tRNA(Arg) (R03646, EC 6.1.1.19). Catalysed by arginyl-tRNA synthetase: DLD99_02295.
L-Asparaginyl-tRNA(Asn) => L-Aspartyl-tRNA(Asn). L-Asparaginyl-tRNA(Asn) + L-Glutamate + Orthophosphate + ADP <=> L-Aspartyl-tRNA(Asn) + L-Glutamine + ATP + H2O (R04212, EC 6.3.5.6). Catalysed by aspartyl-tRNA(Asn)/glutamyl-tRNA(Gln) amidotransferase subunit A: DLD99_04580; aspartyl-tRNA(Asn)/glutamyl-tRNA(Gln) amidotransferase subunit B: gatB (DLD99_04575); aspartyl-tRNA(Asn)/glutamyl-tRNA(Gln) amidotransferase subunit C: DLD99_04585.
L-Cysteine => L-Cysteinyl-tRNA(Cys). ATP + L-Cysteine + tRNA(Cys) <=> AMP + Diphosphate + L-Cysteinyl-tRNA(Cys) (R03650, EC 6.1.1.16). Catalysed by cysteinyl-tRNA synthetase: DLD99_18175.
L-Glutamine => Glutaminyl-tRNA. ATP + L-Glutamine + tRNA(Gln) <=> AMP + Diphosphate + Glutaminyl-tRNA (R03652, EC 6.1.1.18). Catalysed by glutaminyl-tRNA synthetase: DLD99_18180.
Glutaminyl-tRNA => L-Glutamyl-tRNA(Gln). Glutaminyl-tRNA + L-Glutamate + Orthophosphate + ADP <=> L-Glutamyl-tRNA(Gln) + L-Glutamine + ATP + H2O (R03905, EC 6.3.5.7). Catalysed by aspartyl-tRNA(Asn)/glutamyl-tRNA(Gln) amidotransferase subunit A: DLD99_04580; aspartyl-tRNA(Asn)/glutamyl-tRNA(Gln) amidotransferase subunit B: gatB; aspartyl-tRNA(Asn)/glutamyl-tRNA(Gln) amidotransferase subunit C: DLD99_04585.
Glycine => Glycyl-tRNA(Gly). ATP + Glycine + tRNA(Gly) <=> AMP + Diphosphate + Glycyl-tRNA(Gly) (R03654, EC 6.1.1.14). Catalysed by glycyl-tRNA synthetase alpha chain: glyQ (DLD99_00050); glycyl-tRNA synthetase beta chain: DLD99_00045.
L-Histidine => L-Histidyl-tRNA(His). ATP + L-Histidine + tRNA(His) <=> AMP + Diphosphate + L-Histidyl-tRNA(His) (R03655, EC 6.1.1.21). Catalysed by histidyl-tRNA synthetase: DLD99_23355.
L-Isoleucine => L-Isoleucyl-tRNA(Ile). ATP + L-Isoleucine + tRNA(Ile) <=> AMP + Diphosphate + L-Isoleucyl-tRNA(Ile) (R03656, EC 6.1.1.5). Catalysed by isoleucyl-tRNA synthetase: DLD99_24700.
L-Leucine => L-Leucyl-tRNA. ATP + L-Leucine + tRNA(Leu) <=> AMP + Diphosphate + L-Leucyl-tRNA (R03657, EC 6.1.1.4). Catalysed by leucyl-tRNA synthetase: DLD99_25225.
L-Lysine => L-Lysyl-tRNA. ATP + L-Lysine + tRNA(Lys) <=> AMP + Diphosphate + L-Lysyl-tRNA (R03658, EC 6.1.1.6). Catalysed by lysyl-tRNA synthetase, class II: lysS (DLD99_05690).
L-Methionine => L-Methionyl-tRNA. ATP + L-Methionine + tRNA(Met) <=> AMP + Diphosphate + L-Methionyl-tRNA (R03659, EC 6.1.1.10). Catalysed by methionyl-tRNA synthetase: metG (DLD99_22770).
L-Methionyl-tRNA + 10-Formyltetrahydrofolate <=> Tetrahydrofolate + N-Formylmethionyl-tRNA (R03940, EC 2.1.2.9). Catalysed by methionyl-tRNA formyltransferase: DLD99_00080.
L-Phenylalanine => L-Phenylalanyl-tRNA(Phe). ATP + L-Phenylalanine + tRNA(Phe) <=> AMP + Diphosphate + L-Phenylalanyl-tRNA(Phe) (R03660, EC 6.1.1.20). Catalysed by phenylalanyl-tRNA synthetase alpha chain: DLD99_10540; phenylalanyl-tRNA synthetase beta chain: DLD99_10545.
L-Proline => L-Prolyl-tRNA(Pro). ATP + L-Proline + tRNA(Pro) <=> AMP + Diphosphate + L-Prolyl-tRNA(Pro) (R03661, EC 6.1.1.15). Catalysed by prolyl-tRNA synthetase: DLD99_06740.
L-Serine => L-Seryl-tRNA(Ser). ATP + L-Serine + tRNA(Ser) <=> AMP + Diphosphate + L-Seryl-tRNA(Ser) (R03662, EC 6.1.1.11). Catalysed by seryl-tRNA synthetase: DLD99_05940, DLD99_17890.
L-Threonine => L-Threonyl-tRNA(Thr). ATP + L-Threonine + tRNA(Thr) <=> AMP + Diphosphate + L-Threonyl-tRNA(Thr) (R03663, EC 6.1.1.3). Catalysed by threonyl-tRNA synthetase: DLD99_10520.
L-Tryptophan => L-Tryptophanyl-tRNA(Trp). ATP + L-Tryptophan + tRNA(Trp) <=> AMP + Diphosphate + L-Tryptophanyl-tRNA(Trp) (R03664, EC 6.1.1.2). Catalysed by tryptophanyl-tRNA synthetase: DLD99_23855.
L-Valine => L-Valyl-tRNA(Val). ATP + L-Valine + tRNA(Val) <=> AMP + Diphosphate + L-Valyl-tRNA(Val) (R03665, EC 6.1.1.9). Catalysed by valyl-tRNA synthetase: DLD99_05300.
L-Aspartate => L-Aspartyl-tRNA(Asp). tRNA(Asp) + L-Aspartate + ATP <=> L-Aspartyl-tRNA(Asp) + Diphosphate + AMP (R05577, EC 6.1.1.12). Catalysed by aspartyl-tRNA synthetase: DLD99_22280.
L-Glutamate => L-Glutamyl-tRNA(Glu). tRNA(Glu) + L-Glutamate + ATP <=> L-Glutamyl-tRNA(Glu) + Diphosphate + AMP (R05578, EC 6.1.1.17). Catalysed by glutamyl-tRNA synthetase: DLD99_10230.
L-Serine => L-Seryl-tRNA(Sec). ATP + L-Serine + tRNA(Sec) <=> AMP + Diphosphate + L-Seryl-tRNA(Sec) (R08218, EC 6.1.1.11). Catalysed by seryl-tRNA synthetase: DLD99_05940, DLD99_17890.
L-Seryl-tRNA(Sec) => L-Selenocysteinyl-tRNA(Sec). L-Seryl-tRNA(Sec) + Selenophosphoric acid <=> L-Selenocysteinyl-tRNA(Sec) + Orthophosphate (R08219, EC 2.9.1.1). Catalysed by L-seryl-tRNA(Ser) seleniumtransferase: DLD99_14140.

## Other genes on the map
DLD99_19575: tRNA-Ile [K14227]
DLD99_01890: tRNA-Phe [K14231]
DLD99_25975: tRNA-Tyr [K14236]
